Pathway: Vitamin B6 metabolism - Gardnerella piotii
KEGG pathway gpt00750
Organism: Gardnerella piotii (Prokaryotes > Bacteria > Actinomycetota > Gardnerella)
Projected from a reference pathway through KEGG orthologs, so not all of it need apply to this organism.
Only part of this genome's gene assignments is listed here.
Class: Metabolism > Metabolism of cofactors and vitamins

[Reactions]
D-Ribose 5-phosphate + D-Glyceraldehyde 3-phosphate + L-Glutamine => Pyridoxal phosphate. D-Ribose 5-phosphate + D-Glyceraldehyde 3-phosphate + L-Glutamine <=> Pyridoxal phosphate + L-Glutamate + 3 H2O + Orthophosphate (R10089, EC 4.3.3.6). Catalysed by pyridoxal 5'-phosphate synthase pdxS subunit: pdxS (K9E43_00780); pyridoxal 5'-phosphate synthase pdxT subunit: pdxT (K9E43_00785).
O-Phospho-4-hydroxy-L-threonine => 4-Hydroxy-L-threonine. O-Phospho-4-hydroxy-L-threonine + H2O <=> 4-Hydroxy-L-threonine + Orthophosphate (R05086, EC 4.2.3.1). Catalysed by threonine synthase: thrC (K9E43_00460).

[Modules complete in this genome]
Pyridoxal phosphate biosynthesis, R5P + glyceraldehyde-3P + glutamine => pyridoxal-P (M00916)
